Organism: Castanea mollissima. Proteins placed by automatic annotation (unreviewed entries).

Sub-pathway: (R)-lactate from methylglyoxal
Step 1 of 2: lactoylglutathione lyase (EC 4.4.1.5). Genes: CMV_018965 (A0A8J4R3V4), CMV_005274 (A0A8J4RQF1), CMV_002735 (A0A8J4S1F7), CMV_004396 (A0A8J4VVC1), CMV_002193 (A0A8J4VX99)
  (R)-S-lactoylglutathione = methylglyoxal + glutathione [RHEA:19069]

Pathway: methylglyoxal degradation (secondary metabolite metabolism) in Castanea mollissima.
